# Protein modification > N-linked glycosylation > dolichol-phosphate biosynthesis > DPS dehydro-dolichyl diphosphate synthase

Organism: Ostreococcus lucimarinus
Source: MapMan bin assignment (Mercator4 X4, Ensembl Plants 39)

Genes assigned to this bin (1):
- OSTLU_88710 (predicted protein)

Identifier: 18.1.1.1
Parent bin: Protein modification > N-linked glycosylation > dolichol-phosphate biosynthesis
